MapMan bin: RNA processing > pre-mRNA splicing > spliceosome assembly and disassembly > RNA helicase activities > RNA helicase (Brr2)
Species: Coffea canephora
Database: MapMan bin assignment (PLAZA 5.0)
Identifier: 16.2.7.1.4
Parent bin: RNA processing > pre-mRNA splicing > spliceosome assembly and disassembly > RNA helicase activities

Genes assigned to this bin (5):
Cc01_g07730, Cc00_g02560, Cc02_g28440, Cc05_g03370, Cc01_g07720
